N-acetylmuramate degradation in Rugamonas apoptosis

Class: Amino-sugar metabolism. Proteins placed by automatic annotation (unreviewed entries).

Member: N-acetylmuramic acid 6-phosphate etherase (EC 4.2.1.126). Genes: murQ (H3H39_02815, A0A7W2IJ59)
  N-acetyl-D-muramate 6-phosphate + H2O = N-acetyl-D-glucosamine 6-phosphate + (R)-lactate [RHEA:26410]
